Organism: Succiniclasticum ruminis. Proteins placed by automatic annotation (unreviewed entries).

Sub-pathway: FAD from FMN
Step 1 of 1: FAD synthase (EC 2.7.7.2); riboflavin kinase (EC 2.7.1.26). Genes: SAMN04487864_11915 (A0A1G6P2M0)
  FMN + ATP + H(+) = FAD + diphosphate [RHEA:17237]
  riboflavin + ATP = FMN + ADP + H(+) [RHEA:14357]

Pathway: FAD biosynthesis (cofactor biosynthesis) in Succiniclasticum ruminis.
